Tetrahydrofolylpolyglutamate biosynthesis in Oreochromis aureus

Class: Cofactor biosynthesis. Proteins placed by automatic annotation (unreviewed entries).

Member: tetrahydrofolate synthase (EC 6.3.2.17). Genes: FPGS (A0A668U9X8)
  (6S)-5,6,7,8-tetrahydrofolyl-(gamma-L-Glu)(n) + L-glutamate + ATP = (6S)-5,6,7,8-tetrahydrofolyl-(gamma-L-Glu)(n+1) + ADP + phosphate + H(+) [RHEA:10580]
